Phenylalanine, tyrosine and tryptophan biosynthesis - Ooceraea biroi (clonal raider ant)
KEGG pathway obo00400
Organism: Ooceraea biroi (clonal raider ant) (Eukaryotes > Animals > Insects > Hymenoptera)
Derived from the reference map by orthology, which does not show that the pathway is active here.
Class: Metabolism > Amino acid metabolism

## Reactions
  Phenylpyruvate <=> L-Phenylalanine. L-Phenylalanine + 2-Oxoglutarate <=> Phenylpyruvate + L-Glutamate (R00694, EC 2.6.1.1, 2.6.1.5). Catalysed by tyrosine aminotransferase: Tat (105285305); aspartate aminotransferase, mitochondrial: Got2 (105286002).
  3-(4-Hydroxyphenyl)pyruvate <=> L-Tyrosine. L-Tyrosine + 2-Oxoglutarate <=> 3-(4-Hydroxyphenyl)pyruvate + L-Glutamate (R00734, EC 2.6.1.1, 2.6.1.5). Catalysed by tyrosine aminotransferase: Tat; aspartate aminotransferase, mitochondrial: Got2.
  L-Phenylalanine => L-Tyrosine. Tetrahydrobiopterin + L-Phenylalanine + Oxygen <=> Dihydrobiopterin + L-Tyrosine + H2O (R01795, EC 1.14.16.1). Catalysed by phenylalanine-4-hydroxylase: Hn (105281793).
